Fatty acid biosynthesis in Clavibacter lycopersici

Class: Lipid metabolism. Proteins placed by automatic annotation (unreviewed entries).

Member: beta-ketoacyl-[acyl-carrier-protein] synthase I (EC 2.3.1.41); beta-ketoacyl-[acyl-carrier-protein] synthase II (EC 2.3.1.179). Genes: DZG00_06100 (A0A399T791)
  a fatty acyl-[ACP] + malonyl-[ACP] + H(+) = a 3-oxoacyl-[ACP] + holo-[ACP] + CO2 [RHEA:22836]
  (9Z)-hexadecenoyl-[ACP] + malonyl-[ACP] + H(+) = 3-oxo-(11Z)-octadecenoyl-[ACP] + holo-[ACP] + CO2 [RHEA:55040]
Other members. Genes: acpP (DZG00_06095, A0A399TBI5)
